Gut microbiome atlas model msp_0917: Streptomycin biosynthesis
Organism: unclassified Clostridiales 5 (metagenomic species pangenome msp_0917)
6 reactions.
The model file names no subsystems; reactions are grouped by the subsystem or pathway that their identifiers have in BiGG, VMH, KEGG or MetaCyc, so a group may be only a fragment of its pathway.

1. ATP:D-glucose 6-phosphotransferase (rxn00216), EC 2.7.1.1, 2.7.1.2
   ATP + D-Glucose -> ADP + D-glucose-6-phosphate  (cytosol)

2. myo-Inositol:NAD+ 2-oxidoreductase (rxn00879), EC 1.1.1.18
   NADH + H+ + 2-Inosose -> NAD + L-Inositol  (cytosol)

3. 1D-myo-Inositol 3-phosphate phosphahydrolase (rxn00883), EC 3.1.3.25
   H2O + Inositol 3-phosphate -> Phosphate + H+ + L-Inositol  (cytosol)

4. dTTP:alpha-D-glucose-1-phosphate thymidylyltransferase (rxn01675), EC 2.7.7.24, 2.7.7.33
   Glucose-1-phosphate + TTP <-> PPi + dTDPglucose  (cytosol)

5. dTDPglucose 4,6-hydro-lyase (rxn01997), EC 4.2.1.46
   dTDPglucose -> H2O + dTDP-4-oxo-6-deoxy-D-glucose  (cytosol)

6. dTDP-4-dehydro-6-deoxy-D-glucose 3,5-epimerase (rxn02000), EC 5.1.3.13
   dTDP-4-oxo-6-deoxy-D-glucose <-> dTDP-4-oxo-L-rhamnose  (cytosol)